# Protein modification > lipidation > Cys-linked S-acylation

Organism: Actinidia chinensis
Source: MapMan bin assignment (PLAZA 5.0)

Protein modification > lipidation > Cys-linked S-acylation > protein S-acyltransferase (4):
- Actinidia02419
- Actinidia38707
- Actinidia26359
- Actinidia00331

Identifier: 18.3.3
Parent bin: Protein modification > lipidation
Child terms with annotated genes: Protein modification > lipidation > Cys-linked S-acylation > protein S-acyltransferase (4)
